Organism: Rhizobium chutanense. Proteins placed by automatic annotation (unreviewed entries).

Sub-pathway: alpha-ribazole from 5,6-dimethylbenzimidazole
Step 1 of 2: nicotinate-nucleotide--dimethylbenzimidazole phosphoribosyltransferase (EC 2.4.2.21). Genes: cobT (CO666_15355, A0A2A6JBV5)
  5,6-dimethylbenzimidazole + nicotinate beta-D-ribonucleotide = alpha-ribazole 5'-phosphate + nicotinate + H(+) [RHEA:11196]

Pathway: alpha-ribazole biosynthesis (nucleoside biosynthesis) in Rhizobium chutanense.
